MapMan bin: Amino acid metabolism > amino acid degradation > threonine > threonine aldolase
Species: Lotus japonicus
Database: MapMan bin assignment (MapMan store resource 543)
Identifier: 4.6.5.1
Parent bin: Amino acid metabolism > amino acid degradation > threonine

Genes assigned to this bin (3):
- lotjagi1g1v0335400_lc
- lotjagi1g1v0784900
- lotjagi5g1v0208600
